phytyl diphosphate biosynthesis

Organism: Chromochloris zofingiensis
Source: CzofingiensisCyc enzyme list, placed on PMN pathways by enzyme name (computationally predicted pathway/genome database)

Identifier: PWY-5063
Synonyms: phytyl pyrophosphate biosynthesis; phytyl-PP biosynthesis
Pathway class: Phytyl Diphosphate Biosynthesis
Part of: superpathway of phylloquinol biosynthesis
Linked pathways: phytyl diphosphate -> chlorophyll a biosynthesis I -> vitamin E biosynthesis (tocopherols) -> phylloquinol biosynthesis
Evidence in the reference record: author statement, computational
References: PMID 15568974

Summary (from the reference record of this pathway):
General information: The phytyl chain is an essential component in the structure of the diverse group of prenyllipids such as chlorophylls, tocopherols and phylloquinone [PMID 9492312]. The phytyl chain allows for the insertion of those compounds into the hydrophobic core of membranes such as the plastid membrane of chloroplasts and etioplasts. Two date, in the case of the formation of chlorophylls, two pathways of prenylation have been considered: a) the first concerns the prenylation of chlorophyllide a with geranylgeranyl diphosphate (GGPP) to form geranylgeranyl-chlorophyllide a, this latter being then converted through several successive steps of reduction to form chlorophyll a (see chlorophyll a biosynthesis II), and b) the second first converts geranylgeranyl diphosphate to phytyl diphosphate (phyPP, this pathway), this latter compound being prenylated to chlorophyllide a to form chlorophyll a. The former route was detected in plant etioplasts [PMID 7408876], whilst the second was reported in chloroplasts (where tocopherol [PMID 7447462] and phylloquinone [PMID 7274213] also appear to be using route of prenylation using preformed phyPP). Enzyme information: In Arabidopsis thaliana a multifunctional enzyme was shown to be able to catalyze the multiple reduction steps in both routes: GGPP to phyPP as well as GG-chlorophyllide a to chlorophyll a [PMID 9492312].

Reaction steps:
1. geranylgeranyl diphosphate + NADPH + H+ => dihydrogeranylgeranyl diphosphate + NADP+ (EC 1.3.1; RXN-7658)
   enzyme: geranylgeranyl diphosphate reductase, encoded by Cz02g35110
2. dihydrogeranylgeranyl diphosphate + NADPH + H+ => tetrahydrogeranylgeranyl diphosphate + NADP+ (EC 1.3.1; RXN-7659)
   enzyme: dihydrogeranylgeranyl diphosphate reductase, encoded by Cz02g35110
3. tetrahydrogeranylgeranyl diphosphate + NADPH + H+ => phytyl diphosphate + NADP+ (EC 1.3.1; RXN-7660)
   enzyme: tetrahydrogeranylgeranyl diphosphate reductase, encoded by Cz02g35110

Genes (1): Cz02g35110
